A KEGG organism pathway
Organism: Corynebacterium rouxii (Prokaryotes > Bacteria > Actinomycetota > Corynebacterium)
The steps and any description are KEGG's general ones. This genome's genes are matched to them by orthology.
Only part of this genome's gene assignments is listed here.

## Reaction sequence 1
1. L-Aspartate => 4-Phospho-L-aspartate. ATP + L-Aspartate <=> ADP + 4-Phospho-L-aspartate (R00480, EC 2.7.2.4). Catalysed by aspartate kinase: FRC0190_00275.
2. 4-Phospho-L-aspartate => L-Aspartate 4-semialdehyde. L-Aspartate 4-semialdehyde + Orthophosphate + NADP+ <=> 4-Phospho-L-aspartate + NADPH + H+ (R02291, EC 1.2.1.11). Catalysed by aspartate-semialdehyde dehydrogenase: FRC0190_00277.
3. L-Aspartate 4-semialdehyde <=> L-Homoserine. L-Homoserine + NAD+ <=> L-Aspartate 4-semialdehyde + NADH + H+ (R01773, EC 1.1.1.3). Catalysed by homoserine dehydrogenase: FRC0190_00998. Alternatively: L-Homoserine + NADP+ <=> L-Aspartate 4-semialdehyde + NADPH + H+ (R01775, EC 1.1.1.3). Catalysed by homoserine dehydrogenase: FRC0190_00998.
4. L-Homoserine => O-Phospho-L-homoserine. ATP + L-Homoserine <=> ADP + O-Phospho-L-homoserine (R01771, EC 2.7.1.39). Catalysed by homoserine kinase: FRC0190_00999.
5. O-Phospho-L-homoserine => L-Threonine. O-Phospho-L-homoserine + H2O <=> L-Threonine + Orthophosphate (R01466, EC 4.2.3.1). Catalysed by threonine synthase: FRC0190_01687.

## Reaction sequence 2
1. 3-Phospho-D-glycerate <=> 3-Phosphonooxypyruvate. 3-Phospho-D-glycerate + NAD+ <=> 3-Phosphonooxypyruvate + NADH + H+ (R01513, EC 1.1.1.95). Catalysed by D-3-phosphoglycerate dehydrogenase / 2-oxoglutarate reductase: FRC0190_01066.
2. 3-Phosphonooxypyruvate <=> O-Phospho-L-serine. O-Phospho-L-serine + 2-Oxoglutarate <=> 3-Phosphonooxypyruvate + L-Glutamate (R04173, EC 2.6.1.52). Catalysed by phosphoserine aminotransferase: FRC0190_00772.
3. O-Phospho-L-serine => L-Serine. O-Phospho-L-serine + H2O <=> L-Serine + Orthophosphate (R00582, EC 3.1.3.3). Catalysed by phosphoserine phosphatase: FRC0190_01894.

## Reaction sequence 3
1. Choline => Betaine aldehyde. Choline + Acceptor <=> Betaine aldehyde + Reduced acceptor (R01025, EC 1.1.99.1). Catalysed by choline dehydrogenase: FRC0190_02243.
2. Betaine aldehyde => Betaine. Betaine aldehyde + NAD+ + H2O <=> Betaine + NADH + 2 H+ (R02565, EC 1.2.1.8). Catalysed by betaine-aldehyde dehydrogenase: FRC0190_02241. Alternatively: Betaine aldehyde + NADP+ + H2O <=> Betaine + NADPH + 2 H+ (R02566, EC 1.2.1.8). Catalysed by betaine-aldehyde dehydrogenase: FRC0190_02241.

## Further reactions
- Glycine <=> L-Serine. 5,10-Methylenetetrahydrofolate + Glycine + H2O <=> Tetrahydrofolate + L-Serine (R00945, EC 2.1.2.1). Catalysed by glycine hydroxymethyltransferase: FRC0190_00890.
- L-Serine => Pyruvate. L-Serine <=> Pyruvate + Ammonia (R00220, EC 4.3.1.17, 4.3.1.19). Catalysed by L-serine dehydratase: FRC0190_00508, FRC0190_01394; threonine dehydratase: FRC0190_01603.
- Dihydrolipoylprotein => Lipoylprotein. Dihydrolipoylprotein + NAD+ <=> Lipoylprotein + NADH + H+ (R03815, EC 1.8.1.4). Catalysed by dihydrolipoyl dehydrogenase: FRC0190_00365.
- L-Threonine => 2-Oxobutanoate. L-Threonine <=> 2-Oxobutanoate + Ammonia (R00996, EC 4.3.1.19). Catalysed by threonine dehydratase: FRC0190_01603.
- L-Serine => L-Tryptophan. L-Serine + Indoleglycerol phosphate <=> L-Tryptophan + D-Glyceraldehyde 3-phosphate + H2O (R02722, EC 4.2.1.20). Catalysed by tryptophan synthase alpha chain: FRC0190_02392; tryptophan synthase beta chain: FRC0190_02383, FRC0190_02391.
- D-Glycerate => 2-Phospho-D-glycerate. D-Glycerate + ATP <=> 2-Phospho-D-glycerate + ADP (R08572, EC 2.7.1.165). Catalysed by glycerate 2-kinase: FRC0190_01572.
- 2-Phospho-D-glycerate <=> 3-Phospho-D-glycerate (R01518, EC 5.4.2.11). Catalysed by 2,3-bisphosphoglycerate-dependent phosphoglycerate mutase: FRC0190_00387.

Name of this pathway: Glycine, serine and threonine metabolism - Corynebacterium rouxii
KEGG pathway crf00260
Class: Metabolism > Amino acid metabolism

## Modules complete in this genome
- Serine biosynthesis, glycerate-3P => serine (M00020)
- Threonine biosynthesis, aspartate => homoserine => threonine (M00018)
- Betaine biosynthesis, choline => betaine (M00555)
